Protoheme biosynthesis in Hanseniaspora osmophila

Class: Porphyrin-containing compound metabolism. Proteins placed by automatic annotation (unreviewed entries).

Sub-pathway: protoheme from protoporphyrin-IX
Step 1 of 1: protoporphyrin ferrochelatase (EC 4.98.1.1). Genes: AWRI3579_g1999 (A0A1E5RFF4)
  heme b + 2 H(+) = protoporphyrin IX + Fe(2+) [RHEA:22584]
